A KEGG organism pathway
Organism: Gekko japonicus (Schlegel's Japanese gecko) (Eukaryotes > Animals > Reptiles > Squamata)
Projected from a reference pathway through KEGG orthologs, so not all of it need apply to this organism.

## Genes
- PIKFYVE (107105889): phosphoinositide kinase, FYVE-type zinc finger containing [K00921; EC 2.7.1.150]
- 107118323: lipase member M-like [K01052; EC 3.1.1.13]
- 107121642: lipase member N-like [K01052; EC 3.1.1.13]
- LIPA (107121643): lipase A, lysosomal acid type [K01052; EC 3.1.1.13]
- PPT1 (107112540): palmitoyl-protein thioesterase 1 [K01074; EC 3.1.2.22]
- PPT2 (107118454): palmitoyl-protein thioesterase 2 [K01074; EC 3.1.2.22]
- NAGPA (107114194): N-acetylglucosamine-1-phosphodiester alpha-N-acetylglucosaminidase [K01125; EC 3.1.4.45]
- GALNS (107115627): galactosamine (N-acetyl)-6-sulfatase [K01132; EC 3.1.6.4]
- ARSA (107118561): arylsulfatase A [K01134; EC 3.1.6.8]
- ARSB (107117399): arylsulfatase B [K01135; EC 3.1.6.12]
- IDS (107107996): iduronate 2-sulfatase [K01136; EC 3.1.6.13]
- 107107823: N-acetylglucosamine-6-sulfatase-like [K01137; EC 3.1.6.14]
- GNS (107114039): glucosamine (N-acetyl)-6-sulfatase [K01137; EC 3.1.6.14]
- DNASE2 (107112001): deoxyribonuclease 2, lysosomal [K01158; EC 3.1.22.1]
- DNASE2B (107117303): deoxyribonuclease 2 beta [K01158; EC 3.1.22.1]
- NEU1 (107119792): neuraminidase 1 [K01186; EC 3.2.1.18]
- GLA (107123930): galactosidase alpha [K01189; EC 3.2.1.22]
- MANBA (107105756): mannosidase beta [K01192; EC 3.2.1.25]
- GUSB (107112481): glucuronidase beta [K01195; EC 3.2.1.31]
- 107108394: hyaluronidase-4-like [K01197; EC 3.2.1.35]
- 107108395: hyaluronidase-4-like [K01197; EC 3.2.1.35]
- HYAL1 (107116007): hyaluronoglucosaminidase 1 [K01197; EC 3.2.1.35]
- HYAL2 (107116008): hyaluronoglucosaminidase 2 [K01197; EC 3.2.1.35]
- 107118546: hyaluronidase-4-like [K01197; EC 3.2.1.35]
- HYAL3 (107118632): hyaluronoglucosaminidase 3 [K01197; EC 3.2.1.35]
- 107112643: glucosylceramidase-like [K01201; EC 3.2.1.45]
- GBA1 (107117085): glucosylceramidase beta [K01201; EC 3.2.1.45]
- 107117089: glucosylceramidase-like [K01201; EC 3.2.1.45]
- GALC (107123345): galactosylceramidase [K01202; EC 3.2.1.46]
- 107109285: alpha-N-acetylgalactosaminidase-like [K01204; EC 3.2.1.49]
- NAGA (107124086): alpha-N-acetylgalactosaminidase [K01204; EC 3.2.1.49]
- NAGLU (107111462): N-acetyl-alpha-glucosaminidase [K01205; EC 3.2.1.50]
- FUCA1 (107106956): fucosidase, alpha-L- 1, tissue [K01206; EC 3.2.1.51]
- FUCA2 (107119501): fucosidase, alpha-L- 2, plasma [K01206; EC 3.2.1.51]
- 107117238: alpha-L-iduronidase-like [K01217; EC 3.2.1.76]
- CTSC (107113356): cathepsin C [K01275; EC 3.4.14.1]
- TPP1 (107116951): tripeptidyl peptidase 1 [K01279; EC 3.4.14.9]
- 107120589: mast cell protease 1-like [K01319; EC 3.4.21.20]
- 107120597: mast cell protease 1A-like [K01319; EC 3.4.21.20]
- CTSB (107112866): cathepsin B [K01363; EC 3.4.22.1]
- 107118283: cathepsin L1-like [K01365; EC 3.4.22.15]
- 107118284: cathepsin L1-like [K01365; EC 3.4.22.15]
- CTSL (107119722): cathepsin L [K01365; EC 3.4.22.15]
- 107123445: cathepsin L1-like [K01365; EC 3.4.22.15]
- CTSH (107125357): cathepsin H [K01366; EC 3.4.22.16]
- CTSS (107120549): cathepsin S [K01368; EC 3.4.22.27]
- LGMN (107123821): legumain [K01369; EC 3.4.22.34]
- CTSK (107120548): cathepsin K [K01371; EC 3.4.22.38]
- CTSF (107107966): cathepsin F [K01373; EC 3.4.22.41]
- 107110715: cathepsin O-like [K01374; EC 3.4.22.42]
- 107116580: cathepsin D-like [K01379; EC 3.4.23.5]
- CTSD (107118828): cathepsin D [K01379; EC 3.4.23.5]
- 107105702: cathepsin E-like [K01382; EC 3.4.23.34]
- CTSE (107115330): cathepsin E [K01382; EC 3.4.23.34]
- AGA (107117470): aspartylglucosaminidase [K01444; EC 3.5.1.26]
- SGSH (107119861): N-sulfoglucosamine sulfohydrolase [K01565; EC 3.10.1.1]
- ATP6V1H (107107412): V-type H+-transporting ATPase subunit H [K02144]
- 107107967: V-type proton ATPase catalytic subunit A-like [K02145; EC 7.1.2.2]
- ATP6V1A (107111856): ATPase H+ transporting V1 subunit A [K02145; EC 7.1.2.2]
- ATP6V0D1 (107108013): V-type H+-transporting ATPase subunit d [K02146]
- ATP6V0D2 (107119004): V-type H+-transporting ATPase subunit d [K02146]
- ATP6V1B1 (107112675): V-type H+-transporting ATPase subunit B [K02147]
- ATP6V1B2 (107115365): V-type H+-transporting ATPase subunit B [K02147]
- ATP6V1C2 (107107473): V-type H+-transporting ATPase subunit C [K02148]
- ATP6V1C1 (107124641): V-type H+-transporting ATPase subunit C [K02148]
- ATP6V1D (107112204): V-type H+-transporting ATPase subunit D [K02149]
- ATP6V1E1 (107115455): V-type H+-transporting ATPase subunit E [K02150]
- ATP6V1F (107105658): V-type H+-transporting ATPase subunit F [K02151]
- ATP6V1G3 (107115276): V-type H+-transporting ATPase subunit G [K02152]
- ATP6V1G2 (107119846): V-type H+-transporting ATPase subunit G [K02152]
- ATP6V1G1 (107124833): V-type H+-transporting ATPase subunit G [K02152]
- ATP6V0E1 (107107404): V-type H+-transporting ATPase subunit e [K02153]
- 107121144: V-type H+-transporting ATPase subunit e [K02153]
- ATP6V0A1 (107111498): V-type H+-transporting ATPase subunit a [K02154]
- ATP6V0A4 (107115497): V-type H+-transporting ATPase subunit a [K02154]
- ATP6V0A2 (107117220): V-type H+-transporting ATPase subunit a [K02154]
- TCIRG1 (107121287): V-type H+-transporting ATPase subunit a [K02154]
- ATP6V0C (107122085): V-type H+-transporting ATPase 16kDa proteolipid subunit [K02155]
- ATP6V0B (107120287): V-type H+-transporting ATPase 21kDa proteolipid subunit [K03661]
- ATP6AP1 (107105570): V-type H+-transporting ATPase S1 subunit [K03662]
- 107116860: V-type H+-transporting ATPase S1 subunit [K03662]
- LAMTOR3 (107114483): late endosomal/lysosomal adaptor, MAPK and MTOR activator 3 [K04370]
- CLTA (107123001): clathrin light chain A [K04644]
- CLTB (107105661): clathrin light chain B [K04645]
- 107108771: clathrin heavy chain [K04646]
- CLTC (107123109): clathrin heavy chain [K04646]
- MCOLN1 (107105429): mucolipin 1 [K04992]
- MCOLN2 (107109797): mucolipin 2 [K04993]
- MCOLN3 (107109796): mucolipin 3 [K04994]
- CLCN7 (107109309): chloride channel 7 [K05016]
- TLR3 (107121983): toll-like receptor 3 [K05401]
- TLR7 (107124266): toll-like receptor 7 [K05404]
- ABCA2 (107123268): ATP binding cassette subfamily A member 2 [K05642]
- ABCA5 (107124789): ATP binding cassette subfamily A member 5 [K05648]
- ABCB9 (107115901): ATP binding cassette subfamily B member 9 [K05656]
- PLA2G15 (107113369): phospholipase A2 group XV [K06129; EC 3.1.1.5]
- CD63 (107121717): CD63 antigen [K06497]
- LAMP1 (107110917): lysosomal associated membrane protein 1 [K06528]
- LAMP2 (107123716): lysosomal associated membrane protein 2 [K06528]
- CD164 (107109033): CD164 antigen [K06546]
- LAMP3 (107119428): lysosomal-associated membrane protein 3 [K06562]
- IGF2R (107111314): insulin like growth factor 2 receptor [K06564]
- MTOR (107108920): mechanistic target of rapamycin [K07203; EC 2.7.11.1]
- RPTOR (107108212): regulatory associated protein of MTOR complex 1 [K07204]
- RAB7A (107113423): RAB7A, member RAS oncogene family [K07897; EC 3.6.5.2]
- ARL8B (107109010): ADP-ribosylation factor-like protein 8 [K07955]
- ARL8A (107121709): ADP-ribosylation factor-like protein 8 [K07955]
- SLC2A6 (107113559): solute carrier family 2 member 6 [K08144]
- 107119577: N-acetylglucosamine-1-phosphotransferase subunits alpha/beta-like [K08239; EC 2.7.8.17]
- MLST8 (107125598): MTOR associated protein, LST8 homolog [K08266]
- BLOC1S4 (107111507): biogenesis of lysosome-related organelles complex 1 subunit 4 [K08366]
- STX17 (107107814): syntaxin 17 [K08491]
- SNAP29 (107108781): synaptosome associated protein 29 [K08509]
- VAMP8 (107120334): vesicle associated membrane protein 8 [K08512]
- VAMP7 (107118205): vesicle-associated membrane protein 7 [K08515]
- CTSZ (107111924): cathepsin Z [K08568; EC 3.4.18.1]
- 107111931: cathepsin Z-like [K08568; EC 3.4.18.1]
- 107118042: cathepsin W [K08569; EC 3.4.22.-]
- CTSW (107121059): cathepsin W [K08569; EC 3.4.22.-]
- MITF (107113901): microphthalmia-associated transcription factor [K09455]
- GNPTG (107106232): N-acetylglucosamine-1-phosphate transferase gamma subunit [K10087]
- M6PR (107109332): mannose-6-phosphate receptor, cation dependent [K10089]
- HGSNAT (107107429): heparan-alpha-glucosaminide N-acetyltransferase [K10532; EC 2.3.1.78]
- TELO2 (107124637): telomere maintenance 2 [K11137]
- AP2A1 (107120324): AP-2 complex subunit alpha [K11824]
- 107124875: AP-2 complex subunit alpha [K11824]
- AP2B1 (107107726): AP-2 complex subunit beta-1 [K11825]
- AP2M1 (107107426): AP-2 complex subunit mu-1 [K11826]
- AP2S1 (107121230): AP-2 complex subunit sigma-1 [K11827]
- SLC17A5 (107123188): solute carrier family 17 member 5 [K12301]
- ENTPD4 (107107286): ectonucleoside triphosphate diphosphohydrolase 4 [K12305; EC 3.6.1.6]
- MFSD8 (107109371): major facilitator superfamily domain containing 8 [K12307]
- 107123559: uncharacterized LOC107123559 [K12307]
- GLB1 (107124019): galactosidase beta 1 [K12309; EC 3.2.1.23]
- CTBS (107117297): di-N-acetylchitobiase [K12310; EC 3.2.1.-]
- MAN2B1 (107114373): mannosidase alpha class 2B member 1 [K12311; EC 3.2.1.24]
- 107118778: lysosomal alpha-glucosidase-like [K12316; EC 3.2.1.20]
- GAA (107119854): glucosidase alpha, acid [K12316; EC 3.2.1.20]
- SLC11A1 (107109418): solute carrier family 11 member 1 [K12347]
- ASAH1 (107108734): N-acylsphingosine amidohydrolase 1 [K12348; EC 3.5.1.23]
- SMPD1 (107121986): sphingomyelin phosphodiesterase 1 [K12350; EC 3.1.4.12]
- CLN6 (107113281): ceroid-lipofuscinosis neuronal protein 6 [K12359]
- CLN8 (107107939): ceroid-lipofuscinosis neuronal protein 8 [K12360]
- HEXB (107118079): hexosaminidase subunit beta [K12373; EC 3.2.1.52]
- HEXA (107124051): hexosaminidase subunit alpha [K12373; EC 3.2.1.52]
- ARSG (107112905): arylsulfatase G [K12381; EC 3.1.6.-]
- 107120843: arylsulfatase G [K12381; EC 3.1.6.-]
- 107120249: saposin [K12382]
- PSAP (107120257): saposin [K12382]
- GM2A (107118573): ganglioside GM2 activator [K12383]
- SCARB2 (107123779): lysosome membrane protein 2 [K12384]
- NPC1 (107121413): NPC intracellular cholesterol transporter 1 [K12385]
- CTNS (107106699): cystinosin [K12386]
- LAPTM4B (107109269): lysosomal-associated transmembrane protein [K12387]
- LAPTM4A (107114851): lysosomal-associated transmembrane protein [K12387]
- SORT1 (107111197): sortilin [K12388]
- CLN3 (107116344): battenin [K12389]
- CLN5 (107113674): ceroid-lipofuscinosis neuronal protein 5 [K12390]
- 107117785: AP-1 complex subunit gamma-1 [K12391]
- AP1G1 (107124707): AP-1 complex subunit gamma-1 [K12391]
- AP1B1 (107105979): AP-1 complex subunit beta-1 [K12392]
- AP1M2 (107117825): AP-1 complex subunit mu [K12393]
- AP1M1 (107121686): AP-1 complex subunit mu [K12393]
- 107113526: AP-1 complex subunit sigma 1/2 [K12394]
- AP1S2 (107115854): AP-1 complex subunit sigma 1/2 [K12394]
- AP1S3 (107115865): AP-1 complex subunit sigma-3 [K12395]
- AP3D1 (107108442): AP-3 complex subunit delta [K12396]
- AP3B2 (107116705): AP-3 complex subunit beta [K12397]
- AP3B1 (107117450): AP-3 complex subunit beta [K12397]
- AP3M2 (107107822): AP-3 complex subunit mu [K12398]
- AP3M1 (107113224): AP-3 complex subunit mu [K12398]
- AP3S1 (107114709): AP-3 complex subunit sigma [K12399]
- AP4E1 (107122387): AP-4 complex subunit epsilon-1 [K12400]
- AP4B1 (107110639): AP-4 complex subunit beta-1 [K12401]
- 107108041: AP-4 complex subunit mu-1 [K12402]
- AP4S1 (107119306): AP-4 complex subunit sigma-1 [K12403]
- GGA1 (107105940): ADP-ribosylation factor-binding protein GGA [K12404]
- GGA3 (107110021): ADP-ribosylation factor-binding protein GGA [K12404]
- GGA2 (107126211): ADP-ribosylation factor-binding protein GGA [K12404]
- CTSA (107111356): cathepsin A [K13289; EC 3.4.16.5]
- NPC2 (107107442): NPC intracellular cholesterol transporter 2 [K13443]
- SUMF1 (107121150): sulfatase modifying factor 1 [K13444; EC 1.8.3.7]
- TPCN2 (107121503): two pore segment channel 2 [K14077]
- SLC36A4 (107114659): solute carrier family 36 member 4 [K14209]
- 107118572: proton-coupled amino acid transporter 1-like [K14209]
- ACP5 (107107251): acid phosphatase 5, tartrate resistant [K14379; EC 3.1.3.2]
- ACP2 (107123213): acid phosphatase 2, lysosomal [K14410; EC 3.1.3.2]
- SLC15A3 (107110583): solute carrier family 15 member 3 [K14638]
- SLC15A4 (107123266): solute carrier family 15 member 4 [K14638]
- SLC38A9 (107120504): solute carrier family 38 member 9 [K14995]
- SLC29A2 (107111030): solute carrier family 29 member 2 [K15014]
- SLC29A1 (107115257): solute carrier family 29 member 1 (Augustine blood group) [K15014]
- SLC29A3 (107120245): solute carrier family 29 member 3 [K15014]
- TFEB (107107323): transcription factor EB [K15590]
- AKT1S1 (107116605): AKT1 substrate 1 [K16184]
- 107108531: ras-related GTP-binding protein A [K16185]
- RRAGC (107108703): Ras related GTP binding C [K16186]
- RRAGD (107115386): Ras related GTP binding D [K16186]
- LAMTOR5 (107106433): ragulator complex protein LAMTOR5 [K16344]
- BLOC1S2 (107114894): biogenesis of lysosomal organelles complex 1 subunit 2 [K16750]
- TPCN1 (107122250): two pore segment channel 1 [K16896]
- VPS26A (107105593): vacuolar protein sorting-associated protein 26A/B [K18466]
- VPS26B (107112074): vacuolar protein sorting-associated protein 26A/B [K18466]
- VPS29 (107115881): vacuolar protein sorting-associated protein 29 [K18467]
- 107116400: vacuolar protein sorting-associated protein 29 [K18467]
- 107115502: vacuolar protein sorting-associated protein 35 [K18468]
- AP5B1 (107115214): adaptor related protein complex 5 beta 1 subunit [K19022]
- AP5M1 (107106724): adaptor related protein complex 5 mu 1 subunit [K19023]
- AP5S1 (107108365): adaptor related protein complex 5 sigma 1 subunit [K19024]
- AP5Z1 (107107768): adaptor related protein complex 5 zeta 1 subunit [K19025]
- SPG11 (107116560): spastic paraplegia 11 (autosomal recessive) [K19026]
- ZFYVE26 (107112195): zinc finger FYVE-type containing 26 [K19027]
- LITAF (107109284): lipopolysaccharide-induced tumor necrosis factor-alpha factor [K19363]
- 107125670: lipopolysaccharide-induced tumor necrosis factor-alpha factor homolog [K19363]
- VPS13A (107111903): vacuolar protein sorting-associated protein 13A/C [K19525]
- VPS13C (107117883): vacuolar protein sorting-associated protein 13A/C [K19525]
- SNAPIN (107110892): SNARE-associated protein Snapin [K20002]
- OSBPL1A (107118418): oxysterol-binding protein-related protein 1/2 [K20174]
- OSBPL2 (107122552): oxysterol-binding protein-related protein 1/2 [K20174]
- VPS11 (107124551): VPS11, CORVET/HOPS core subunit [K20179]
- VPS16 (107116386): VPS16, CORVET/HOPS core subunit [K20180]
- VPS18 (107113926): VPS18, CORVET/HOPS core subunit [K20181]
- VPS33A (107115884): VPS33A, CORVET/HOPS core subunit [K20182]
- VPS39 (107108208): VPS39, HOPS complex subunit [K20183]
- VPS41 (107116053): VPS41, HOPS complex subunit [K20184]
- BLOC1S1 (107105845): biogenesis of lysosome-related organelles complex 1 subunit 1 [K20185]
- BLOC1S5 (107112942): biogenesis of lysosome-related organelles complex 1 subunit 5 [K20187]
- BLOC1S6 (107124457): biogenesis of lysosome-related organelles complex 1 subunit 6 [K20188]
- DTNBP1 (107107284): dysbindin [K20189]
- LAMTOR1 (107106363): ragulator complex protein LAMTOR1 [K20397]
- LAMTOR2 (107118054): ragulator complex protein LAMTOR2 [K20398]
- 107112090: DEP domain-containing mTOR-interacting protein-like [K20402]
- 107112920: DEP domain-containing mTOR-interacting protein-like [K20402]
- TTI1 (107120149): TELO2 interacting protein 1 [K20403]
- OSBP (107117562): oxysterol-binding protein 1 [K20456]
- OSBPL7 (107111468): oxysterol-binding protein-related protein 3/6/7 [K20463]
- OSBPL6 (107112592): oxysterol-binding protein-related protein 3/6/7 [K20463]
- OSBPL3 (107126220): oxysterol-binding protein-related protein 3/6/7 [K20463]
- OSBPL5 (107115721): oxysterol binding protein like 5 [K20464]
- KXD1 (107110508): KxDL motif-containing protein 1 [K20818]
- BORCS5 (107108143): BLOC-1 related complex subunit 5 [K20819]
- 107111210: BLOC-1 related complex subunit 6 [K20820]
- BORCS6 (107125196): BLOC-1 related complex subunit 6 [K20820]
- BORCS7 (107117929): BLOC-1 related complex subunit 7 [K20821]
- SLC11A2 (107118395): solute carrier family 11 member 2 [K21398]
- FIG4 (107124838): phosphatidylinositol 3,5-bisphosphate 5-phosphatase [K22913; EC 3.1.3.-]
- PLEKHM1 (107114952): pleckstrin homology and RUN domain containing M1 [K23282]
- OSTM1 (107124095): osteopetrosis-associated transmembrane protein 1 (chloride channel 7 beta subunit) [K23863]
- DMXL1 (107121976): rabconnectin-3a [K24155]
- DMXL2 (107122395): rabconnectin-3a [K24155]
- ROGDI (107117324): protein rogdi [K24628]
- WDR7 (107105492): rabconnectin-3b [K24738]
- TMEM175 (107117241): transmembrane protein 175 [K24915]
- NCOA7 (107121013): nuclear receptor coactivator 7 [K25442]
- LYSET (107121771): lysosomal enzyme trafficking factor [K26747]
- GPR155 (107120950): lysosomal cholesterol signaling protein [K28455]

Name of this pathway: Lysosome - Gekko japonicus (Schlegel's Japanese gecko)
KEGG pathway gja04142
Class: Cellular Processes > Transport and catabolism
